AMP biosynthesis via salvage pathway in Bacteroides reticulotermitis

Class: Purine metabolism. Proteins placed by automatic annotation (unreviewed entries).

Sub-pathway: AMP from ADP
Step 1 of 1: adenylate kinase (EC 2.7.4.3). Genes: adk (GGR06_002310, A0A840D7A1)
  AMP + ATP = 2 ADP [RHEA:12973]

Sub-pathway: AMP from adenine
Step 1 of 1: adenine phosphoribosyltransferase (EC 2.4.2.7). Genes: apt (GGR06_001900, A0A840CZ51)
  AMP + diphosphate = 5-phospho-alpha-D-ribose 1-diphosphate + adenine [RHEA:16609]
